Sphingolipid metabolism in Rattus norvegicus

Class: Lipid metabolism. Proteins placed by automatic annotation (unreviewed entries).

Member: sphingomyelin phosphodiesterase (EC 3.1.4.12). Genes: Smpd3 (A0A8I6ALV5)
  a sphingomyelin + H2O = phosphocholine + an N-acylsphing-4-enine + H(+) [RHEA:19253]
  an N-(acyl)-sphingosylphosphocholine + H2O = an N-acyl-sphingoid base + phosphocholine + H(+) [RHEA:45300]
  1-O-octadecyl-sn-glycero-3-phosphocholine + H2O = 1-O-octadecyl-sn-glycerol + phosphocholine + H(+) [RHEA:39923]
  a sphingosylphosphocholine + H2O = a sphingoid base + phosphocholine + H(+) [RHEA:45296]
  1-hexadecanoyl-sn-glycero-3-phosphocholine + H2O = 1-hexadecanoyl-sn-glycerol + phosphocholine + H(+) [RHEA:41119]
  N-(hexadecanoyl)-sphing-4-enine-1-phosphocholine + H2O = N-hexadecanoylsphing-4-enine + phosphocholine + H(+) [RHEA:45644]
Member: sphingomyelin phosphodiesterase (EC 3.1.4.12). Genes: Smpd3 (D4A8L3)
  a sphingomyelin + H2O = phosphocholine + an N-acylsphing-4-enine + H(+) [RHEA:19253]
  an N-(acyl)-sphingosylphosphocholine + H2O = an N-acyl-sphingoid base + phosphocholine + H(+) [RHEA:45300]
  1-hexadecanoyl-sn-glycero-3-phosphocholine + H2O = 1-hexadecanoyl-sn-glycerol + phosphocholine + H(+) [RHEA:41119]
  1-O-octadecyl-sn-glycero-3-phosphocholine + H2O = 1-O-octadecyl-sn-glycerol + phosphocholine + H(+) [RHEA:39923]
  a sphingosylphosphocholine + H2O = a sphingoid base + phosphocholine + H(+) [RHEA:45296]
  N-(hexadecanoyl)-sphing-4-enine-1-phosphocholine + H2O = N-hexadecanoylsphing-4-enine + phosphocholine + H(+) [RHEA:45644]
  N-(tetracosanoyl)-sphing-4-enine-1-phosphocholine + H2O = N-tetracosanoyl-sphing-4-enine + phosphocholine + H(+) [RHEA:45324]
  N-(15Z-tetracosenoyl)sphing-4-enine-1-phosphocholine + H2O = N-(15Z-tetracosenoyl)-sphing-4-enine + phosphocholine + H(+) [RHEA:45320]
Member: sphingomyelin phosphodiesterase (EC 3.1.4.12). Genes: Smpd5 (B2RYK6)
  a sphingomyelin + H2O = phosphocholine + an N-acylsphing-4-enine + H(+) [RHEA:19253]
  N-(hexadecanoyl)-sphing-4-enine-1-phosphocholine + H2O = N-hexadecanoylsphing-4-enine + phosphocholine + H(+) [RHEA:45644]
Member: ceramidase (EC 3.5.1.23). Genes: Acer2 (D3ZNW4), Acer3 (F1M6P3), Acer1 (M0R603)
  an N-acylsphing-4-enine + H2O = sphing-4-enine + a fatty acid [RHEA:20856]
  N-(9Z-octadecenoyl)-sphing-4-enine + H2O = sphing-4-enine + (9Z)-octadecenoate [RHEA:41299]
  an N-acylsphinganine + H2O = sphinganine + a fatty acid [RHEA:33551]
Member. Genes: Cers3 (B1H294), Cers5 (B2RYI9), Cers4 (D3ZU86), Cers6 (F1LTP8), Cers2 (G3V8V4)
  sphinganine + octadecanoyl-CoA = N-(octadecanoyl)-sphinganine + CoA + H(+) [RHEA:36547]
Other members. Genes: Cers2 (A0A0G2K541)
